One subsystem of EMBL GEMs Flavobacterium gilvum EM1308, a genome-scale metabolic model of Flavobacterium gilvum EM1308: 7 reactions and 9 genes.
The model file names no subsystems; reactions are grouped by the subsystem or pathway that their identifiers have in BiGG, VMH, KEGG or MetaCyc, so a group may be only a fragment of its pathway.

- L-Alanine <-> D-Alanine in the cytosol. Alanine racemase (EC 5.1.1.1), encoded by WP_035639800.1.
- 2-Oxoglutarate + L-Alanine <-> L-Glutamate + Pyruvate in the cytosol. L-alanine transaminase (EC 2.6.1.2), encoded by WP_035636967.1 or WP_035639212.1.
- 2-Oxoglutarate + L-Aspartate <-> L-Glutamate + Oxaloacetate in the cytosol. Aspartate transaminase (EC 2.6.1.1), encoded by WP_035635398.1 or WP_035636967.1 or WP_035637057.1 or WP_035639212.1.
- L-Asparagine + H2O -> L-Aspartate + Ammonium in the periplasm. L-asparaginase (EC 3.5.1.38), encoded by WP_035633045.1 or WP_035634419.1.
- L-Asparagine + H2O -> L-Aspartate + Ammonium in the cytosol. L-asparaginase (EC 3.5.1.38), encoded by WP_035633045.1 or WP_035634419.1 or WP_035636245.1.
- L-Aspartate + ATP + Ammonium -> AMP + L-Asparagine + H+ + Diphosphate in the cytosol. Asparagine synthetase (EC 6.3.1.1), encoded by WP_035633045.1.
- L-Aspartate -> Fumarate + Ammonium in the cytosol. L-aspartase (EC 4.3.1.1), encoded by WP_035633048.1.

Subsystem: Alanine and Aspartate Metabolism